Organism: Populus trichocarpa. Proteins placed by automatic annotation (unreviewed entries).

Member: aldose 1-epimerase (EC 5.1.3.3). Genes: POPTR_004G129700 (B9H3Y1), POPTR_006G037300 (B9I2D7), POPTR_017G080000 (B9IJU9), POPTR_017G080100 (B9IJV2), POPTR_017G129300 (U5FHC4), POPTR_017G080200 (U5FIY4), POPTR_012G128800 (U5FXM1), POPTR_012G045900 (A0A2K1Y8X0)
  alpha-D-glucose = beta-D-glucose [RHEA:10264]
Member: hexokinase (EC 2.7.1.1). Genes: POPTR_018G088300 (B9ILV3)
  a D-hexose + ATP = a D-hexose 6-phosphate + ADP + H(+) [RHEA:22740]
  D-fructose + ATP = D-fructose 6-phosphate + ADP + H(+) [RHEA:16125]
Other members. Genes: POPTR_001G190400 (B9GGN1), POPTR_001G254800 (B9GI36), POPTR_005G238600 (B9H4W4), POPTR_007G009300 (B9HFS8), POPTR_009G050000 (B9HP03)

Pathway: hexose metabolism (carbohydrate metabolism) in Populus trichocarpa.
